Photosystem II in Aureibaculum algae 10Alg 115

Genome GCF_006065315.1 (Bacteroidota); 1 of 26 orthologous groups present.

- PsbV, Photosystem II cytochrome c550, PsbV (COG5738): FF125_RS08495 (WP_138949362.1, 162 aa)
Not found in this genome: PsbA (COG5716), PsbB (COG5717), PsbC (COG5718), PsbD (COG5719), PsbE (COG5720), PsbF (COG5721), PsbH (COG5722), PsbI (COG5723), PsbJ (COG5724), PsbK (COG5725), PsbL (COG5726), PsbM (COG5727), PsbN (COG5728), PsbO (COG5729), PsbP (COG5730), PsbT (COG5731), PsbW (COG5732), PsbX (COG5733), PsbY (COG5734), PsbZ (COG5735), Psb27 (COG5736), PsbU (COG5737), PsbQ (COG5739), THF1 (COG5740), Ycf12 (COG5741)
